Nicotinate and nicotinamide metabolism - Amygdalobacter indicium
KEGG pathway aim00760
Organism: Amygdalobacter indicium (Prokaryotes > Bacteria > Clostridia > Amygdalobacter)
Derived from the reference map by orthology, which does not show that the pathway is active here.
Only part of this genome's gene assignments is listed here.
Class: Metabolism > Metabolism of cofactors and vitamins

[Reactions]
* Nicotinate D-ribonucleotide <=> Deamino-NAD+. ATP + Nicotinate D-ribonucleotide <=> Diphosphate + Deamino-NAD+ (R03005, EC 2.7.7.18). Catalysed by nicotinate-nucleotide adenylyltransferase: PYS61_04230.
* Deamino-NAD+ => NAD+. ATP + Deamino-NAD+ + L-Glutamine + H2O <=> AMP + Diphosphate + NAD+ + L-Glutamate (R00257, EC 6.3.5.1). Catalysed by NAD+ synthase (glutamine-hydrolysing): nadE (PYS61_00425).
* Nicotinate D-ribonucleotide <=> Nicotinate. Nicotinate D-ribonucleotide + Diphosphate + ADP + Orthophosphate <=> Nicotinate + 5-Phospho-alpha-D-ribose 1-diphosphate + ATP + H2O + H+ (R01724, EC 6.3.4.21). Catalysed by nicotinate phosphoribosyltransferase: PYS61_05615.
* Nicotinate D-ribonucleoside <=> Nicotinate. Nicotinate D-ribonucleoside + Orthophosphate <=> Nicotinate + alpha-D-Ribose 1-phosphate + H+ (R02295, EC 2.4.2.1). Catalysed by purine-nucleoside phosphorylase: PYS61_01145.
* Nicotinamide D-ribonucleotide <=> NAD+. ATP + Nicotinamide D-ribonucleotide <=> Diphosphate + NAD+ (R00137, EC 2.7.7.18). Catalysed by nicotinate-nucleotide adenylyltransferase: PYS61_04230.
* NAD+ => NADP+. ATP + NAD+ <=> ADP + NADP+ (R00104, EC 2.7.1.23). Catalysed by NAD+ kinase: PYS61_06525.
* Nicotinamide D-ribonucleotide => Nicotinate D-ribonucleotide. Nicotinamide D-ribonucleotide + H2O <=> Nicotinate D-ribonucleotide + Ammonia (R02322, EC 3.5.1.42). Catalysed by nicotinamide-nucleotide amidase: PYS61_04130.
* Nicotinamide-beta-riboside <=> Nicotinamide. Nicotinamide-beta-riboside + Orthophosphate <=> Nicotinamide + alpha-D-Ribose 1-phosphate (R02294, EC 2.4.2.1). Catalysed by purine-nucleoside phosphorylase: PYS61_01145.
